octaprenyl diphosphate biosynthesis

Organism: Kalanchoe fedtschenkoi
Source: KfedtschenkoiCyc enzyme list, placed on PMN pathways by enzyme name (computationally predicted pathway/genome database)

Identifier: PWY-5783
Pathway class: All-trans Polyprenyl Diphosphate Biosynthesis
Linked pathways: all-trans-octaprenyl diphosphate -> demethylmenaquinol-8 biosynthesis I; (2E,6E)-farnesyl diphosphate -> trans, trans-farnesyl diphosphate biosynthesis; all-trans-octaprenyl diphosphate -> demethylmenaquinol-8 biosynthesis I -> ubiquinol-8 biosynthesis (early decarboxylation)
Evidence in the reference record: experimental

Summary (from the reference record of this pathway):
In this pathway multiple units of isopentenyl diphosphate (IPP) undergo a series of polymerizations to form a polyisoprenoid chain.

The sequential addition of isoprenyl units to (2E,6E)-farnesyl diphosphate is performed by polyprenyl diphosphate synthase enzymes such as the Escherichia coli enzyme octaprenyl diphosphate synthase.

Additional isoprenoid units are added to a maximal length that is determined by the specific enzyme. Most organisms generate polyprenyl chains of predominantly one length. Once completed, the polyprenyl chain is incorporated into other molecules, such as quinones. The enzyme that attaches the polyprenyl chain to the quinone precursor molecule does not have a preference towards a particular length. Thus, the length of the polyprenyl chain in the mature quinone molecule is determined by the predominant polyprenyl diphosphate synthase enzyme of the organism.

In most organisms there is one type of a predominant quinone, with a specific polyprenyl chain length. However, most organisms also have minor amounts of quinones with a different polyprenyl chain length. Quinones containing chains of 8 prenyl units are found in all kingdoms of life. They are particularly common among the Archaea (in the form of menaquinone-8) and the Enterobacteriaceae. For a review detailing the distribution of polyprenyl chain length in different bacteria, see [PMID 7022156].

In Escherichia coli K-12 the initial addition of two isoprenyl units to form (2E,6E)-farnesyl diphosphate is catalyzed by geranyl diphosphate synthase / farnesyl diphosphate synthase, encoded by ispA. Additional isoprenoid units are added sequentially to a maximal length of 8 units by octaprenyl diphosphate synthase, encoded by ispB.

Reaction steps:
1. (2E,6E)-farnesyl diphosphate + 5 3-methylbut-3-en-1-yl diphosphate => all-trans-octaprenyl diphosphate + 5 diphosphate (EC 2.5.1.90; RXN-8992)
   enzyme: all-trans-octaprenyl-diphosphate synthase, encoded by Kaladp0008s0013

Genes (1): Kaladp0008s0013
